Organism: Acinetobacter vivianii. Proteins placed by automatic annotation (unreviewed entries).

Other members. Genes: lspA (F892_00663, N8UV12)

Pathway: lipoprotein biosynthesis (signal peptide cleavage) (protein modification) in Acinetobacter vivianii.
